Organism: Homo sapiens

Components:
1. KLRC4 (NKG2-F type II integral membrane protein, UniProt O43908)
2. CD9 (CD9 antigen, UniProt P21926)
3. MPV17L2 (Mpv17-like protein 2, UniProt Q567V2)

hu.MAP: huMAP3_13082.1
Evidence: machine learning method evidence used in automatic assertion (ECO:0008004)

Complex: Predicted complex CD9-KLRC4-MPV17L2
Complex Portal accession: CPX-19900